Coenzyme metabolism > chlorophyll metabolism > chlorophyll catabolism > chlorophyll b reductase complex
Cenchrus purpureus, MapMan bin assignment (PLAZA 5.0)

Identifier: 7.13.2.4
Parent bin: Coenzyme metabolism > chlorophyll metabolism > chlorophyll catabolism
Child terms with annotated genes: Coenzyme metabolism > chlorophyll metabolism > chlorophyll catabolism > chlorophyll b reductase complex > component NYC1 (2); Coenzyme metabolism > chlorophyll metabolism > chlorophyll catabolism > chlorophyll b reductase complex > component NOL (2)

Coenzyme metabolism > chlorophyll metabolism > chlorophyll catabolism > chlorophyll b reductase complex > component NYC1 (2):
GWHGAORA034264, GWHGAORA040691

Coenzyme metabolism > chlorophyll metabolism > chlorophyll catabolism > chlorophyll b reductase complex > component NOL (2):
GWHGAORA019026, GWHGAORA051586
